Cobalamine/B12 biosynthesis in Porphyrobacter LM 6

Genome GCF_001720465.1 (Alphaproteobacteria); 5 of 24 orthologous groups present.

- CysG, Uroporphyrinogen-III C-methyltransferase (COG0007; EC 2.1.1.107): BG023_RS06455 (WP_069309727.1, 252 aa)
- CobN, Cobalamin biosynthesis protein CobN, Mg-chelatase (COG1429; EC 6.6.1.2): BG023_RS13230 (WP_069310858.1, 1215 aa)
- CobT2, Cobalamin biosynthesis cobaltochelatase CobT subunit (COG4547; EC 6.6.1.2): BG023_RS11840 (WP_069310635.1, 612 aa)
- PduO, Cob(II)alamin adenosyltransferase (COG2096; EC 2.5.1.17): BG023_RS00755 (WP_069308752.1, 191 aa)
- CobY, GTP:adenosylcobinamide-phosphate guanylyltransferase (COG2266; EC 2.7.7.62): BG023_RS11580 (WP_069310595.1, 264 aa)
Not found in this genome: CobF (COG2243), CobJ (COG1010), CobM (COG2875), CobK (COG2099), CobL (COG2241), CobL (COG2242), CobH (COG2082), CobB (COG1797), BtuR (COG2109), CobQ (COG1492), CbiB (COG1270), CobU (COG2087), CobS (COG0368), CbiK (COG4822), SirB (COG2138), CbiG (COG2073), CbiD (COG1903), CobT (COG2038), CbiZ (COG1865)
